D-Amino acid metabolism - Vigna radiata (mung bean)
KEGG pathway vra00470
Organism: Vigna radiata (mung bean) (Eukaryotes > Plants > Eudicots > Pea family)
The steps and any description are KEGG's general ones. This genome's genes are matched to them by orthology.
Class: Metabolism > Metabolism of other amino acids

Reactions
L-Serine <=> D-Serine (R00589, EC 5.1.1.18). Catalysed by serine racemase: 106765813.
D-Cysteine => Pyruvate. D-Cysteine + H2O <=> Hydrogen sulfide + Ammonia + Pyruvate (R01874, EC 4.4.1.15). Catalysed by D-cysteine desulfhydrase: 106754817, 106763844.
LL-2,6-Diaminoheptanedioate <=> meso-2,6-Diaminoheptanedioate (R02735, EC 5.1.1.7). Catalysed by diaminopimelate epimerase: 106757894.
meso-2,6-Diaminoheptanedioate => L-Lysine. meso-2,6-Diaminoheptanedioate <=> L-Lysine + CO2 (R00451, EC 4.1.1.20). Catalysed by diaminopimelate decarboxylase: 106757904.

Compounds on the reference map, across all species
Pyruvate; L-Glutamate; 2-Oxoglutarate; Oxaloacetate; Glycine; L-Alanine; L-Lysine; L-Aspartate; L-Arginine; L-Glutamine; L-Serine; L-Methionine; L-Ornithine; L-Phenylalanine; Acetaldehyde; L-Cysteine; D-Alanine; Putrescine; L-Histidine; L-Proline; Phenylpyruvate; L-Threonine; D-Glutamate; D-Aspartate; 5-Aminopentanoate; 2,5-Dioxopentanoate; D-Ornithine; N-Acetyl-L-glutamate; LL-2,6-Diaminoheptanedioate; meso-2,6-Diaminoheptanedioate; UDP-N-acetylmuramoyl-L-alanyl-D-glutamate; D-Lysine; D-Serine; D-Proline; D-Arginine; D-Cysteine; D-Glutamine; D-Threonine; D-Methionine; D-Alanyl-D-alanine; 5-Amino-2-oxopentanoic acid; Hydroxyproline; 4-Methylthio-2-oxobutanoic acid; Bacitracin; Cadaverine; D-Lombricine; 5-Oxo-D-proline; D-Phenylalanine; N-Phospho-D-lombricine; 6-Amino-2-oxohexanoate; 2-Amino-4-oxopentanoic acid; cis-4-Hydroxy-D-proline; 1-Pyrroline-2-carboxylate; 5-Guanidino-2-oxopentanoate; 5-D-Glutamyl-D-glutamyl-peptide; (2R,4S)-2,4-Diaminopentanoate; O-D-Alanyl-poly(ribitol phosphate); 1-Pyrroline-4-hydroxy-2-carboxylate; D-Alanyl-alanyl-poly(glycerolphosphate); (2R,5S)-2,5-Diaminohexanoate; N-Acetyl-D-phenylalanine; 2-Amino-5-oxohexanoate; Linatine; 2-Oxo-4-hydroxy-5-aminovalerate; Pyrrole-2-carboxylate; D-Histidine; Staphylopine; (2S)-2-Amino-4-{[(1R)-1-carboxy-2-(1H-imidazol-4-yl)ethyl]amino}butanoate; N-Acetyl-D-glutamate

Related pathways
Glycolysis / Gluconeogenesis; Citrate cycle (TCA cycle); Alanine, aspartate and glutamate metabolism; Glycine, serine and threonine metabolism; Cysteine and methionine metabolism; Lysine biosynthesis; Lysine degradation; Arginine and proline metabolism; Histidine metabolism; Phenylalanine metabolism; Pyruvate metabolism
